Folate biosynthesis in Sphaerotilus sulfidivorans D-507

Genome GCF_008329925.1 (Betaproteobacteria); 7 of 9 orthologous groups present.

- FolE, GTP cyclohydrolase I (COG0302; EC 3.5.4.16): EWH46_RS05590 (WP_149503046.1, 240 aa)
  GTP + H2O = 7,8-dihydroneopterin 3'-triphosphate + formate + H(+)
- NIF3, GTP cyclohydrolase II (COG0327; EC 3.5.4.16): EWH46_RS11540 (WP_244954530.1, 240 aa)
  GTP + H2O = 7,8-dihydroneopterin 3'-triphosphate + formate + H(+)
- FolB, Dihydroneopterin aldolase (COG1539; EC 4.1.2.25): EWH46_RS00680 (WP_180692871.1, 140 aa), EWH46_RS16945 (WP_149504905.1, 123 aa)
  7,8-dihydroneopterin = 6-hydroxymethyl-7,8-dihydropterin + glycolaldehyde
- FolK, 7,8-dihydro-6-hydroxymethylpterin-pyrophosphokinase (COG0801; EC 2.7.6.3): EWH46_RS03040 (WP_244954416.1, 178 aa)
  6-hydroxymethyl-7,8-dihydropterin + ATP = (7,8-dihydropterin-6-yl)methyl diphosphate + AMP + H(+)
- FolP, Dihydropteroate synthase (COG0294; EC 2.5.1.15): EWH46_RS06985 (WP_244954461.1, 290 aa)
  (7,8-dihydropterin-6-yl)methyl diphosphate + 4-aminobenzoate = 7,8-dihydropteroate + diphosphate
- FolC, Folylpolyglutamate synthase/Dihydrofolate synthase (COG0285; EC 6.3.2.12;EC 6.3.2.17): EWH46_RS05905 (WP_149503098.1, 448 aa)
  7,8-dihydropteroate + L-glutamate + ATP = 7,8-dihydrofolate + ADP + phosphate + H(+); (6S)-5,6,7,8-tetrahydrofolyl-(gamma-L-Glu)(n) + L-glutamate + ATP = (6S)-5,6,7,8-tetrahydrofolyl-(gamma-L-Glu)(n+1) + ADP + phosphate + H(+)
- FolA, Dihydrofolate reductase (COG0262; EC 1.5.1.3): EWH46_RS04370 (WP_149502833.1, 183 aa), EWH46_RS04580 (WP_149502872.1, 179 aa)
  (6S)-5,6,7,8-tetrahydrofolate + NADP(+) = 7,8-dihydrofolate + NADPH + H(+)
Not found in this genome: FolE2 (COG1469), PhoA (COG1785)
